Quorum sensing - Allocoprococcus comes
KEGG pathway ccom02024
Organism: Allocoprococcus comes (Prokaryotes > Bacteria > Clostridia > Allocoprococcus)
The steps and any description are KEGG's general ones. This genome's genes are matched to them by orthology.
Class: Cellular Processes > Cellular community - prokaryotes

Interactions and regulation (reference wiring, genes placed by orthology):
  I6K69_00900 [luxS] is linked to R-THMF (relation type not given).
  I6K69_11050 [nisK]/I6K69_12145 [nisK] activates I6K69_11045 [nisR]/I6K69_12140 [nisR] by phosphorylation.
  I6K69_11045 [nisR]/I6K69_12140 [nisR] induces expression of I6K69_11050 [nisK]/I6K69_12145 [nisK], I6K69_11045 [nisR]/I6K69_12140 [nisR], I6K69_12125 [nisF], I6K69_12130 [nisE] and I6K69_12135 [nisG].

Genes:
  I6K69_00900: S-ribosylhomocysteine lyase [K07173; EC 4.4.1.21]
  I6K69_07040: 3-deoxy-7-phosphoheptulonate synthase [K01626; EC 2.5.1.54]
  I6K69_05315: response regulator transcription factor [K07667]
  I6K69_07225: response regulator transcription factor [K07667]
  I6K69_15160: ABC transporter substrate-binding protein [K02055]
  I6K69_15170: ABC transporter permease subunit [K02053]
  I6K69_15165: ABC transporter permease subunit [K02054]
  ribD (I6K69_05155): bifunctional diaminohydroxyphosphoribosylaminopyrimidine deaminase/5-amino-6-(5-phosphoribosylamino)uracil reductase RibD [K11752; EC 3.5.4.26, 1.1.1.193]
  I6K69_04405: DMT family transporter [K09936]
  I6K69_04905: peptide ABC transporter substrate-binding protein [K15580]
  I6K69_07655: peptide ABC transporter substrate-binding protein [K15580]
  I6K69_08060: peptide ABC transporter substrate-binding protein [K15580]
  I6K69_04925: ABC transporter permease [K15581]
  I6K69_07650: ABC transporter permease [K15581]
  I6K69_08055: ABC transporter permease [K15581]
  I6K69_04920: ABC transporter permease [K15582]
  I6K69_07645: ABC transporter permease [K15582]
  I6K69_08050: ABC transporter permease [K15582]
  I6K69_01540: ABC transporter ATP-binding protein [K15583]
  I6K69_04915: ABC transporter ATP-binding protein [K15583]
  I6K69_07640: ABC transporter ATP-binding protein [K15583]
  I6K69_08045: ABC transporter ATP-binding protein [K15583]
  I6K69_01545: ABC transporter ATP-binding protein [K10823]
  I6K69_04910: ATP-binding cassette domain-containing protein [K10823]
  I6K69_07635: ATP-binding cassette domain-containing protein [K10823]
  I6K69_08040: ATP-binding cassette domain-containing protein [K10823]
  I6K69_01525: ABC transporter substrate-binding protein [K02035]
  I6K69_15980: ABC transporter substrate-binding protein [K02035]
  I6K69_01530: ABC transporter permease [K02033]
  I6K69_15985: ABC transporter permease [K02033]
  I6K69_01535: ABC transporter permease [K02034]
  I6K69_15990: ABC transporter permease subunit [K02034]
  I6K69_15995: ABC transporter ATP-binding protein [K02031]
  I6K69_16000: ATP-binding cassette domain-containing protein [K02032]
  I6K69_10015: YidC/Oxa1 family membrane protein insertase [K03217]
  I6K69_15350: protein translocase subunit SecDF [K12257]
  secE (I6K69_07710): preprotein translocase subunit SecE [K03073]
  secG (I6K69_13255): preprotein translocase subunit SecG [K03075]
  secY (I6K69_12680): preprotein translocase subunit SecY [K03076]
  yajC (I6K69_03855): preprotein translocase subunit YajC [K03210]
  yajC (I6K69_07425): preprotein translocase subunit YajC [K03210]
  secA (I6K69_04835): preprotein translocase subunit SecA [K03070; EC 7.4.2.8]
  ftsY (I6K69_00715): signal recognition particle-docking protein FtsY [K03110]
  ffh (I6K69_01345): signal recognition particle protein [K03106; EC 3.6.5.4]
  spo0A (I6K69_16265): sporulation transcription factor Spo0A [K07699]
  I6K69_11050: HAMP domain-containing histidine kinase [K20487; EC 2.7.13.3]
  I6K69_12145: HAMP domain-containing histidine kinase [K20487; EC 2.7.13.3]
  I6K69_11045: response regulator transcription factor [K20488]
  I6K69_12140: response regulator transcription factor [K20488]
  I6K69_12125: lantibiotic protection ABC transporter ATP-binding protein [K20490]
  I6K69_12130: lantibiotic immunity ABC transporter MutE/EpiE family permease subunit [K20491]
  I6K69_12135: lantibiotic immunity ABC transporter MutG family permease subunit [K20492]
